Organism: Paenibacillus borealis. Proteins placed by automatic annotation (unreviewed entries).

Member: glycerol-3-phosphate dehydrogenase [NAD(P)(+)] (EC 1.1.1.94); glycerol-3-phosphate dehydrogenase (NAD(+)) (EC 1.1.1.8). Genes: gpsA (PBOR_23390, A0A089LK64)
  sn-glycerol 3-phosphate + NAD(+) = dihydroxyacetone phosphate + NADH + H(+) [RHEA:11092]
  sn-glycerol 3-phosphate + NADP(+) = dihydroxyacetone phosphate + NADPH + H(+) [RHEA:11096]
Member: heptaprenylglyceryl phosphate synthase (EC 2.5.1.n9). Genes: pcrB (PBOR_33100, A0A089MXR5)
  sn-glycerol 1-phosphate + all-trans-heptaprenyl diphosphate = 3-heptaprenyl-sn-glycero-1-phosphate + diphosphate [RHEA:33495]

Pathway: glycerophospholipid metabolism (membrane lipid metabolism) in Paenibacillus borealis.
